Organism: Rattus norvegicus (translated from human by orthology)
Evidence: text mining, prediction, high-throughput screens or automatic expansion of pathway diagrams; not curated as such by hand

Text-mined or predicted regulation:
1. Phosphorylation at Tyr137 by Zap70 [PhosphoNetworks]; Met [PhosphoNetworks]
2. Phosphorylation at Ser151 by Cdk5 [PhosphoNetworks]; Nek9 [PhosphoNetworks]

Target: Abi2
Identifier: O35823